# Mannose type O-glycan biosynthesis - Streptomyces harbinensis
KEGG pathway shar00515
Organism: Streptomyces harbinensis (Prokaryotes > Bacteria > Actinomycetota > Streptomyces)
Derived from the reference map by orthology, which does not show that the pathway is active here.
Only part of this genome's gene assignments is listed here.
Class: Metabolism > Glycan biosynthesis and metabolism

[Reactions]
* Dolichyl phosphate D-mannose + [Protein]-L-serine => (Man)1 (Ser/Thr)1. Dolichyl phosphate D-mannose + [Protein]-L-serine <=> Dolichyl phosphate + G13027 (R07620, EC 2.4.1.109). Catalysed by dolichyl-phosphate-mannose-protein mannosyltransferase: HUT13_08545.
